# Ubiquinone and other terpenoid-quinone biosynthesis - Coxiella burnetii RSA 331
KEGG pathway cbs00130
Organism: Coxiella burnetii RSA 331 (Prokaryotes > Bacteria > other Gammaproteobacteria > Coxiella)
Genes are placed on KEGG's reference pathway by orthology. The organism may not use every step.
Class: Metabolism > Metabolism of cofactors and vitamins

Ubiquinone biosynthesis, prokaryotes, chorismate (+ polyprenyl-PP) => ubiquinol (module M00117, partly present)
1. Chorismate <=> 4-Hydroxybenzoate. 4-Hydroxybenzoate + Pyruvate <=> Chorismate (R01302, EC 4.1.3.40). Catalysed by chorismate lyase: COXBURSA331_A0141.
2. 4-Hydroxybenzoate + all-trans-Polyprenyl diphosphate => 4-Hydroxy-3-polyprenylbenzoate. all-trans-Polyprenyl diphosphate + 4-Hydroxybenzoate <=> 4-Hydroxy-3-polyprenylbenzoate + Diphosphate (R05000, EC 2.5.1.39). Catalysed by 4-hydroxybenzoate polyprenyltransferase: ubiA (COXBURSA331_A0140).
3. 4-Hydroxy-3-polyprenylbenzoate => 2-Polyprenylphenol. Reaction R04985. No gene is listed for this step.
4. 2-Polyprenylphenol => 2-Polyprenyl-6-hydroxyphenol. 2-Polyprenylphenol + NADPH + H+ + Oxygen <=> 2-Polyprenyl-6-hydroxyphenol + NADP+ + H2O (R08768, EC 1.14.13.240). Catalysed by 2-polyprenylphenol 6-hydroxylase: COXBURSA331_A0164.
5. 2-Polyprenyl-6-hydroxyphenol => 2-Polyprenyl-6-methoxyphenol. 2-Polyprenyl-6-hydroxyphenol + S-Adenosyl-L-methionine <=> 2-Polyprenyl-6-methoxyphenol + S-Adenosyl-L-homocysteine (R08769, EC 2.1.1.222). Catalysed by 2-polyprenyl-6-hydroxyphenyl methylase / 3-demethylubiquinone-9 3-methyltransferase: ubiG (COXBURSA331_A0458).
6. 2-Polyprenyl-6-methoxyphenol => 2-Methoxy-6-all-trans-polyprenyl-1,4-benzoquinol. 2-Polyprenyl-6-methoxyphenol + Oxygen <=> 2-Methoxy-6-all-trans-polyprenyl-1,4-benzoquinol + H2O (R12658, EC 1.14.13.-). Catalysed by 2-octaprenyl-6-methoxyphenol hydroxylase: ubiH (COXBURSA331_A0163).
7. 2-Methoxy-6-all-trans-polyprenyl-1,4-benzoquinol => 5-Methoxy-2-methyl-3-(all-trans-polyprenyl)benzene-1,4-diol. S-Adenosyl-L-methionine + 2-Methoxy-6-all-trans-polyprenyl-1,4-benzoquinol <=> S-Adenosyl-L-homocysteine + 5-Methoxy-2-methyl-3-(all-trans-polyprenyl)benzene-1,4-diol (R09737, EC 2.1.1.201). Catalysed by demethylmenaquinone methyltransferase / 2-methoxy-6-polyprenyl-1,4-benzoquinol methylase: ubiE (COXBURSA331_A0067).
8. 5-Methoxy-2-methyl-3-(all-trans-polyprenyl)benzene-1,4-diol => 3-Demethylubiquinol. 5-Methoxy-2-methyl-3-(all-trans-polyprenyl)benzene-1,4-diol + Reduced acceptor + Oxygen <=> 3-Demethylubiquinol + Acceptor + H2O (R12067, EC 1.14.99.60). Catalysed by 3-demethoxyubiquinol 3-hydroxylase: COXBURSA331_A2073.
9. 3-Demethylubiquinol => Ubiquinol. S-Adenosyl-L-methionine + 3-Demethylubiquinol <=> S-Adenosyl-L-homocysteine + Ubiquinol (R12657, EC 2.1.1.64). Catalysed by 2-polyprenyl-6-hydroxyphenyl methylase / 3-demethylubiquinone-9 3-methyltransferase: ubiG.

Further reactions
1,4-Dihydroxy-2-naphthoyl-CoA => 1,4-Dihydroxy-2-naphthoate. 1,4-Dihydroxy-2-naphthoyl-CoA + H2O <=> 1,4-Dihydroxy-2-naphthoate + CoA (R07262, EC 3.1.2.28). Catalysed by 1,4-dihydroxy-2-naphthoyl-CoA hydrolase: COXBURSA331_A1031.
Demethylmenaquinol => Menaquinol. Demethylmenaquinol + S-Adenosyl-L-methionine <=> Menaquinol + S-Adenosyl-L-homocysteine (R09736, EC 2.1.1.163). Catalysed by demethylmenaquinone methyltransferase / 2-methoxy-6-polyprenyl-1,4-benzoquinol methylase: ubiE.
Phylloquinone => Phylloquinol. Phylloquinone + NADH + H+ <=> Phylloquinol + NAD+ (R03816, EC 1.6.5.2). Catalysed by NAD(P)H dehydrogenase (quinone): wrbA (COXBURSA331_A1766).
Links 2-Polyprenyl-3-methyl-6-methoxy-1,4-benzoquinone and 2-Polyprenyl-3-methyl-5-hydroxy-6-methoxy-1,4-benzoquinone. 2-Polyprenyl-3-methyl-6-methoxy-1,4-benzoquinone + Reduced acceptor + Oxygen <=> 2-Polyprenyl-3-methyl-5-hydroxy-6-methoxy-1,4-benzoquinone + Acceptor + H2O (R08775, EC 1.14.13.-). Catalysed by 3-demethoxyubiquinol 3-hydroxylase: COXBURSA331_A2073.
Menaquinone => Menaquinol. Menaquinone + H+ + NADH <=> Menaquinol + NAD+ (R02964, EC 1.6.5.2). Catalysed by NAD(P)H dehydrogenase (quinone): wrbA.
2-Polyprenyl-6-methoxyphenol + Oxygen <=> 2-Polyprenyl-6-methoxy-1,4-benzoquinone + H2O (R08773, EC 1.14.13.-). Catalysed by 2-octaprenyl-6-methoxyphenol hydroxylase: ubiH.
2-Polyprenyl-6-methoxy-1,4-benzoquinone + S-Adenosyl-L-methionine <=> 2-Polyprenyl-3-methyl-6-methoxy-1,4-benzoquinone + S-Adenosyl-L-homocysteine (R08774). Catalysed by demethylmenaquinone methyltransferase / 2-methoxy-6-polyprenyl-1,4-benzoquinol methylase: ubiE.
